A KEGG organism pathway
Organism: Zygosaccharomyces rouxii (Eukaryotes > Fungi > Ascomycetes > Saccharomycetes)
Genes are placed on KEGG's reference pathway by orthology. The organism may not use every step.

Interactions and regulation (reference wiring, genes placed by orthology)
ZYRO0D05170g [DRS2] binds ZYRO0C03322g [TMEM30]/ZYRO0D17534g [TMEM30].
ZYRO0D05170g [DRS2] changes state to Phosphatidylserine.
ZYRO0G21384g [RAB5B] binds ZYRO0B06644g [VPS3] group (ZYRO0B06644g [VPS3], ZYRO0G10670g [VPS8], ZYRO0G15642g [VPS11], ZYRO0F08338g [VPS16], ZYRO0F14234g [VPS18], ZYRO0B12584g [VPS33A]).
ZYRO0G20856g [DUSP2S] inhibits ZYRO0A12826g [ERK]/ZYRO0C13156g [ERK].
ZYRO0A06358g [PQLC2]/ZYRO0B06204g [PQLC2] changes state to L-Arginine.
ZYRO0G15642g [VPS11] group (ZYRO0G15642g [VPS11], ZYRO0F08338g [VPS16], ZYRO0F14234g [VPS18], ZYRO0B12584g [VPS33A], ZYRO0B12958g [VPS39], ZYRO0B11264g [VPS41]) binds ZYRO0C07700g [RAB7A].

Genes
ZYRO0C07084g: uncharacterized protein [K04718; EC 2.7.1.91]
ZYRO0A12826g: mitogen-activated serine/threonine-protein kinase KSS1 [K04371; EC 2.7.11.24]
ZYRO0C13156g: mitogen-activated serine/threonine-protein kinase FUS3 [K04371; EC 2.7.11.24]
ZYRO0D06182g: mitogen-activated protein kinase HOG1 [K04441; EC 2.7.11.24]
ZYRO0G20856g: tyrosine/serine/threonine protein phosphatase PPS1 [K04459; EC 3.1.3.16, 3.1.3.48]
ZYRO0D05170g: aminophospholipid-translocating P4-type ATPase DRS2 [K14802; EC 7.6.2.1]
ZYRO0C03322g: uncharacterized protein [K26935]
ZYRO0D17534g: uncharacterized protein [K26935]
ZYRO0G21384g: Rab family GTPase YPT52 [K07888]
ZYRO0B06644g: CORVET complex subunit VPS3 [K20177]
ZYRO0G10670g: CORVET complex membrane-binding subunit VPS8 [K20178]
ZYRO0G15642g: tethering complex subunit PEP5 [K20179]
ZYRO0F08338g: tethering complex subunit VPS16 [K20180]
ZYRO0F14234g: tethering complex subunit PEP3 [K20181]
ZYRO0B12584g: tethering complex ATP-binding subunit VPS33 [K20182]
ZYRO0B12958g: uncharacterized protein [K20183]
ZYRO0B11264g: uncharacterized protein [K20184]
ZYRO0C07700g: Rab family GTPase YPT7 [K07897; EC 3.6.5.2]
ZYRO0A06358g: uncharacterized protein [K23678]
ZYRO0B06204g: cationic amino acid transporter [K23678]
ZYRO0F10604g: arginase [K01476; EC 3.5.3.1]
ZYRO0B13112g: ornithine decarboxylase SPE1 [K01581; EC 4.1.1.17]
ZYRO0E03146g: ubiquinol--cytochrome-c reductase catalytic subunit RIP1 [K00411; EC 7.1.1.8]
ZYRO0G20328g: sterol esterase [K01052; EC 3.1.1.13]

Name of this pathway: Efferocytosis - Zygosaccharomyces rouxii
KEGG pathway zro04148
Class: Cellular Processes > Transport and catabolism
